MapMan bin: Protein homeostasis > protein quality control > Hsp60 chaperone system > Hsp60-co-chaperone (Hsp10)
Species: Selaginella moellendorffii
Database: MapMan bin assignment (PLAZA 5.0)
Identifier: 19.1.7.3
Parent bin: Protein homeostasis > protein quality control > Hsp60 chaperone system

Genes assigned to this bin (5):
SMO118G0048, SMO174G0073, SMO244G0054, SMO351G0600, SMO367G1080
